Protoporphyrin-IX biosynthesis in Aphis glycines

Class: Porphyrin-containing compound metabolism. Proteins placed by automatic annotation (unreviewed entries).

Sub-pathway: 5-aminolevulinate from glycine
Step 1 of 1: 5-aminolevulinate synthase (EC 2.3.1.37). Genes: AGLY_015224 (A0A6G0T3A5)
  succinyl-CoA + glycine + H(+) = 5-aminolevulinate + CO2 + CoA [RHEA:12921]

Sub-pathway: coproporphyrinogen-III from 5-aminolevulinate
Step 1 of 4: porphobilinogen synthase (EC 4.2.1.24). Genes: AGLY_011669 (A0A6G0TAU9)
  2 5-aminolevulinate = porphobilinogen + 2 H2O + H(+) [RHEA:24064]
Step 4 of 4: uroporphyrinogen decarboxylase (EC 4.1.1.37). Genes: AGLY_011341 (A0A6G0TDC9)
  uroporphyrinogen III + 4 H(+) = coproporphyrinogen III + 4 CO2 [RHEA:19865]

Sub-pathway: protoporphyrin-IX from protoporphyrinogen-IX
Step 1 of 1: protoporphyrinogen oxidase (EC 1.3.3.4). Genes: AGLY_002296 (A0A6G0U5J1)
  protoporphyrinogen IX + 3 O2 = protoporphyrin IX + 3 H2O2 [RHEA:25576]

Not placed at a step:
Other members. Genes: AGLY_012789 (A0A6G0T9F7), AGLY_005232 (A0A6G0TWM3), AGLY_003183 (A0A6G0U4R3)
